Tyrosine metabolism in Burkholderia cepacia LO6
Subsystem of AGORA2 Burkholderia cepacia LO6, a genome-scale metabolic model of Burkholderia cepacia LO6, version 2.01. It holds 14 reactions and 26 genes.

1. 3,4-dihydroxyphenylacetate 2,3-dioxygenase, EC 1.13.11.15
   (3,4-dihydroxyphenyl)acetate + O2 → 5-Carboxymethyl-2-hydroxymuconate semialdehyde + H+  (cytosol)
   Genes: Burkholderia_cepacia_LO6__.RAST.CDS.5534
   MetaNetX MNXR56777

2. 4 carboxy 2 hydroxymuconate 6 semialdehyde dehydrogenase, EC 1.1.1.312
   5-Carboxymethyl-2-hydroxymuconate semialdehyde + H2O + NAD+ → 5-Carboxymethyl-2-hydroxymuconate + 2 H+ + NADH  (cytosol)
   Genes: Burkholderia_cepacia_LO6__.RAST.CDS.5533
   MetaNetX MNXR56603

3. 5 carboxymethyl 2 hydroxymuconate delta isomerase, EC 5.3.3.10
   5-Carboxymethyl-2-hydroxymuconate ⇌ 5-Carboxy-2-oxohept-3-enedioate  (cytosol)
   Genes: Burkholderia_cepacia_LO6__.RAST.CDS.5535
   MetaNetX MNXR81415

4. 5 carboxy 2 oxohept 3 enedioate decarboxylation, EC 4.1.1.68
   5-Carboxy-2-oxohept-3-enedioate + H+ → 2-Hydroxyhepta-2-4-dienedioate + CO2  (cytosol)
   Genes: Burkholderia_cepacia_LO6__.RAST.CDS.5531 or Burkholderia_cepacia_LO6__.RAST.CDS.5532
   MetaNetX MNXR85217

5. 2-hydroxyhepta-2,4-diene-1,7-dioate isomerase, EC 4.1.1.68
   2-Hydroxyhepta-2-4-dienedioate ⇌ 2-Oxohept-3-ene-1,7-dioate  (cytosol)
   Genes: Burkholderia_cepacia_LO6__.RAST.CDS.5531 or Burkholderia_cepacia_LO6__.RAST.CDS.5532
   MetaNetX MNXR85184

6. 2-oxo-hept-3-ene-1,7-dioate hydratase, EC 4.2.1.-
   2-Oxohept-3-ene-1,7-dioate + H2O → 2,4-Dihydroxyhept-2-enedioate  (cytosol)
   Genes: Burkholderia_cepacia_LO6__.RAST.CDS.5536
   MetaNetX MNXR83522

7. 2,4-dihydroxyhept-2-ene-1,7-dioic acid aldolase, EC 4.1.2.52
   2,4-Dihydroxyhept-2-enedioate → Pyruvate + Succinic semialdehyde  (cytosol)
   Genes: Burkholderia_cepacia_LO6__.RAST.CDS.5537
   MetaNetX MNXR59271

8. Methylamine:(acceptor) oxidoreductase (deaminating)
   Oxidized ferredoxin + H2O + methylammonium → formaldehyde + Reduced ferredoxin + Ammonium  (cytosol)
   Genes: Burkholderia_cepacia_LO6__.RAST.CDS.6303 or (Burkholderia_cepacia_LO6__.RAST.CDS.6299 or Burkholderia_cepacia_LO6__.RAST.CDS.6300)
   MetaNetX MNXR93669

9. indolepyruvate ferredoxin oxidoreductase (hydroxyphenylpyvurate), EC 1.2.7.8
   3-(4-hydroxyphenyl)pyruvate + CoA + Oxidized ferredoxin + H+ ⇌ CO2 + Reduced ferredoxin + 4-Hydroxyphenylacetyl-CoA  (cytosol)

10. phenylacetate-CoA ligase (hydroxyphenylacetate), EC 6.2.1.-
   4-hydroxyphenylacetate + ATP + CoA ⇌ AMP + 4-Hydroxyphenylacetyl-CoA + Diphosphate  (cytosol)

11. prephenate dehydrogenase, EC 1.3.1.12
   NAD+ + Prephenate → 3-(4-hydroxyphenyl)pyruvate + CO2 + NADH  (cytosol)
   Genes: Burkholderia_cepacia_LO6__.RAST.CDS.3531
   MetaNetX MNXR4402

12. 4-Hydroxyphenylpyruvate:Oxygen Oxidoreductase, EC 1.13.11.27
   3-(4-hydroxyphenyl)pyruvate + O2 → CO2 + homogentisate  (cytosol)
   Genes: Burkholderia_cepacia_LO6__.RAST.CDS.840 or Burkholderia_cepacia_LO6__.RAST.CDS.4282 or Burkholderia_cepacia_LO6__.RAST.CDS.5684
   Rhea 16192; KEGG R02521; MetaNetX MNXR94843

13. Tyrosine Transaminase, EC 2.6.1.1, 2.6.1.5, 2.6.1.57, 2.6.1.9
   2-Oxoglutarate + L-tyrosine ⇌ 3-(4-hydroxyphenyl)pyruvate + L-glutamate  (cytosol)
   Genes: (Burkholderia_cepacia_LO6__.RAST.CDS.2182 or Burkholderia_cepacia_LO6__.RAST.CDS.6250 or Burkholderia_cepacia_LO6__.RAST.CDS.765 or Burkholderia_cepacia_LO6__.RAST.CDS.2196 or Burkholderia_cepacia_LO6__.RAST.CDS.247 or Burkholderia_cepacia_LO6__.RAST.CDS.6434 or Burkholderia_cepacia_LO6__.RAST.CDS.5823 or Burkholderia_cepacia_LO6__.RAST.CDS.772 or Burkholderia_cepacia_LO6__.RAST.CDS.985 or Burkholderia_cepacia_LO6__.RAST.CDS.5875) or Burkholderia_cepacia_LO6__.RAST.CDS.2196 or (unknown gene and (Burkholderia_cepacia_LO6__.RAST.CDS.4173 or Burkholderia_cepacia_LO6__.RAST.CDS.1549))
   KEGG R00734; MetaNetX MNXR105000

14. PrephenateNADP+ oxidoreductase(decarboxylating), EC 1.3.1.13
   NADP+ + Prephenate → 3-(4-hydroxyphenyl)pyruvate + CO2 + NADPH  (cytosol)
   Genes: Burkholderia_cepacia_LO6__.RAST.CDS.3531
   MetaNetX MNXR4403